Organism: Capsella rubella. PlantSEED functional roles with their genes and reactions; genes were assigned by protein similarity to curated Arabidopsis enzymes.

Very-long-chain (3R)-3-hydroxyacyl-[acyl-carrier protein] dehydratase (EC 4.2.1.134)
  genes: Carubv10003916m
  (3R)-3-hydroxy-lignoceroyl-CoA <=> H2O + (2E)-lignocerenoyl-CoA
  (3R)-3-hydroxy-behenoyl-CoA <=> H2O + (2E)-docosenoyl-CoA
  (3R)-3-hydroxy-cerotoyl-CoA <=> H2O + (2E)-cerotenoyl-CoA
Very-long-chain 3-oxoacyl-CoA reductase of elongase (EC 1.1.1.330)
  genes: Carubv10020471m
  NADP + (3R)-3-hydroxy-lignoceroyl-CoA <=> NADPH + H+ + 3-oxo-lignoceroyl-CoA
  NADP + (3R)-3-hydroxy-behenoyl-CoA <=> NADPH + H+ + 3-oxo-behenoyl-CoA
  NADP + (3R)-3-hydroxy-cerotoyl-CoA <=> NADPH + H+ + 3-oxo-cerotoyl-CoA
Very-long-chain 3-oxoacyl-CoA synthase (EC 2.3.1.199)
  genes: Carubv10025132m, Carubv10020179m, Carubv10012263m, Carubv10000897m, Carubv10026222m, Carubv10015586m, Carubv10007737m, Carubv10023121m, Carubv10007752m, Carubv10015715m, Carubv10011929m, Carubv10021968m, Carubv10024547m, Carubv10011152m, Carubv10027668m, Carubv10006212m, Carubv10008867m, Carubv10008957m, Carubv10022892m, Carubv10015226m, Carubv10018582m
  Malonyl-CoA + Very-long-Chain-234-Saturated-acyl-CoAs <=> CoA + CO2 + Very-Long-Chain-oxoacyl-CoAs
Very-long-chain enoyl-CoA reductase (EC 1.3.1.93)
  genes: Carubv10017686m
  NADP + Very-long-Chain-234-Saturated-acyl-CoAs <=> NADPH + H+ + Very-Long-Chain-Trans-23-Dehydroacyl-CoA

PlantSEED subsystem: Very long  fatty acid biosynthesis.
Class: Fatty acids
MetaCyc pathways covered: very long chain fatty acid biosynthesis I